Organism: Heyndrickxia coagulans DSM 1 ATCC 7050, genome GCF_000832905.1 (Bacilli); 6 of 8 orthologous groups of one pathway present.

- PlsC, 1-acyl-sn-glycerol-3-phosphate acyltransferase (COG0204; EC 2.3.1.51): BF29_RS02730 (WP_029713762.1, 194 aa)
- CdsA, CDP-diglyceride synthetase (COG0575; EC 2.7.7.41): BF29_RS01000 (WP_029141559.1, 267 aa)
- Cls, Phosphatidylserine/phosphatidylglycerophosphate/cardiolipin synthase (COG1502; EC 2.7.8.8): BF29_RS06570 (WP_029142165.1, 479 aa), BF29_RS10260 (WP_029142434.1, 399 aa), BF29_RS15585 (WP_029142514.1, 481 aa)
- PgsA, Phosphatidylglycerophosphate synthase (COG0558; EC 2.7.8.5): BF29_RS01195 (WP_019721121.1, 192 aa), BF29_RS17070 (WP_029142501.1, 244 aa)
- PgpA, Phosphatidylglycerophosphatase A (COG1267; EC 3.1.3.27): BF29_RS06430 (WP_019721402.1, 167 aa)
- PgpB, Membrane-associated phospholipid phosphatase (COG0671; EC 3.1.3.27): BF29_RS01500 (WP_029143002.1, 215 aa), BF29_RS06590 (WP_236579061.1, 183 aa)
Not found in this genome: PlsB (COG2937), Psd (COG0688)

Pathway or system: Phospholipid biosynthesis.
